Organism: Nitrospira defluvii. Proteins placed by automatic annotation (unreviewed entries).

Member: fructose-bisphosphatase (EC 3.1.3.11); fructose-bisphosphate aldolase (EC 4.1.2.13). Genes: fbpV (NIDE2031, D8PEU2)
  beta-D-fructose 1,6-bisphosphate + H2O = beta-D-fructose 6-phosphate + phosphate [RHEA:11064]
  beta-D-fructose 1,6-bisphosphate = D-glyceraldehyde 3-phosphate + dihydroxyacetone phosphate [RHEA:14729]
Member: triose-phosphate isomerase (EC 5.3.1.1). Genes: tpiA (NIDE1105, D8PCA5)
  D-glyceraldehyde 3-phosphate = dihydroxyacetone phosphate [RHEA:18585]

Pathway: gluconeogenesis (carbohydrate biosynthesis) in Nitrospira defluvii.
